Pathway: Ubiquinone and other terpenoid-quinone biosynthesis - Pseudomonas sessilinigenes
KEGG pathway psep00130
Organism: Pseudomonas sessilinigenes (Prokaryotes > Bacteria > other Gammaproteobacteria > Pseudomonas)
The steps and any description are KEGG's general ones. This genome's genes are matched to them by orthology.
Class: Metabolism > Metabolism of cofactors and vitamins

Ubiquinone (UQ), also called coenzyme Q, and plastoquinone (PQ) are electron carriers in oxidative phosphorylation and photosynthesis, respectively. The quinoid nucleus of ubiquinone is derived from the shikimate pathway; 4-hydroxybenzoate is directly formed from chorismate in bacteria, while it can be formed from either chorismate or tyrosine in yeast. The following biosynthesis of terpenoid moiety involves reactions of prenylation, decarboxylation, and three hydroxylations alternating with three methylations. The order of these reactions are somewhat different between bacteria and yeast. Phylloquinone (vitamin K1), menaquinone (vitamin K2), and tocopherol (vitamin E) are fat-soluble vitamins. Phylloquinone is a compound present in all photosynthetic plants serving as a cofactor for photosystem I-mediated electron transport. Menaquinone is an obligatory component of the electron-transfer pathway in bacteria.

[Ubiquinone biosynthesis, prokaryotes, chorismate (+ polyprenyl-PP) => ubiquinol (module M00117, complete in this genome)]
Step 1: Chorismate <=> 4-Hydroxybenzoate. 4-Hydroxybenzoate + Pyruvate <=> Chorismate (R01302, EC 4.1.3.40). Catalysed by chorismate lyase: C4K39_3555.
Step 2: 4-Hydroxybenzoate + all-trans-Polyprenyl diphosphate => 4-Hydroxy-3-polyprenylbenzoate. all-trans-Polyprenyl diphosphate + 4-Hydroxybenzoate <=> 4-Hydroxy-3-polyprenylbenzoate + Diphosphate (R05000, EC 2.5.1.39). Catalysed by 4-hydroxybenzoate polyprenyltransferase: C4K39_0036, C4K39_3554.
Step 3: 4-Hydroxy-3-polyprenylbenzoate => 2-Polyprenylphenol. 2-Polyprenylphenol + CO2 <=> 4-Hydroxy-3-polyprenylbenzoate (R04985, EC 4.1.1.98). Catalysed by 4-hydroxy-3-polyprenylbenzoate decarboxylase: C4K39_3687; flavin prenyltransferase: C4K39_4183.
Step 4: 2-Polyprenylphenol => 2-Polyprenyl-6-hydroxyphenol. 2-Polyprenylphenol + NADPH + H+ + Oxygen <=> 2-Polyprenyl-6-hydroxyphenol + NADP+ + H2O (R08768, EC 1.14.13.240). Catalysed by 2-polyprenylphenol 6-hydroxylase: C4K39_3705.
Step 5: 2-Polyprenyl-6-hydroxyphenol => 2-Polyprenyl-6-methoxyphenol. 2-Polyprenyl-6-hydroxyphenol + S-Adenosyl-L-methionine <=> 2-Polyprenyl-6-methoxyphenol + S-Adenosyl-L-homocysteine (R08769, EC 2.1.1.222). Catalysed by 2-polyprenyl-6-hydroxyphenyl methylase / 3-demethylubiquinone-9 3-methyltransferase: C4K39_6250.
Step 6: 2-Polyprenyl-6-methoxyphenol => 2-Methoxy-6-all-trans-polyprenyl-1,4-benzoquinol. 2-Polyprenyl-6-methoxyphenol + Oxygen <=> 2-Methoxy-6-all-trans-polyprenyl-1,4-benzoquinol + H2O (R12658, EC 1.14.13.-). Catalysed by 2-octaprenyl-6-methoxyphenol hydroxylase: C4K39_3703.
Step 7: 2-Methoxy-6-all-trans-polyprenyl-1,4-benzoquinol => 5-Methoxy-2-methyl-3-(all-trans-polyprenyl)benzene-1,4-diol. S-Adenosyl-L-methionine + 2-Methoxy-6-all-trans-polyprenyl-1,4-benzoquinol <=> S-Adenosyl-L-homocysteine + 5-Methoxy-2-methyl-3-(all-trans-polyprenyl)benzene-1,4-diol (R09737, EC 2.1.1.201). Catalysed by demethylmenaquinone methyltransferase / 2-methoxy-6-polyprenyl-1,4-benzoquinol methylase: C4K39_0430.
Step 8: 5-Methoxy-2-methyl-3-(all-trans-polyprenyl)benzene-1,4-diol => 3-Demethylubiquinol. 5-Methoxy-2-methyl-3-(all-trans-polyprenyl)benzene-1,4-diol + Reduced acceptor + Oxygen <=> 3-Demethylubiquinol + Acceptor + H2O (R12067, EC 1.14.99.60). Catalysed by 3-demethoxyubiquinol 3-hydroxylase: C4K39_4049.
Step 9: 3-Demethylubiquinol => Ubiquinol. S-Adenosyl-L-methionine + 3-Demethylubiquinol <=> S-Adenosyl-L-homocysteine + Ubiquinol (R12657, EC 2.1.1.64). Catalysed by 2-polyprenyl-6-hydroxyphenyl methylase / 3-demethylubiquinone-9 3-methyltransferase: C4K39_6250.

[Ubiquinone biosynthesis, O2-independent, prokaryotes, chorismate (+ polyprenyl-PP) => ubiquinol (module M00989, complete in this genome)]
Step 1: Chorismate <=> 4-Hydroxybenzoate. Reaction R01302 (C4K39_3555), as in step 1 of module M00117.
Step 2: 4-Hydroxybenzoate + all-trans-Polyprenyl diphosphate => 4-Hydroxy-3-polyprenylbenzoate. Reaction R05000 (C4K39_0036, C4K39_3554), as in step 2 of module M00117.
Step 3: 4-Hydroxy-3-polyprenylbenzoate => 2-Polyprenylphenol. Reaction R04985 (C4K39_3687, C4K39_4183), as in step 3 of module M00117.
Step 4: 2-Polyprenylphenol => 2-Polyprenyl-6-hydroxyphenol. 2-Polyprenylphenol + Prephenate + Acceptor <=> 2-Polyprenyl-6-hydroxyphenol + Phenylpyruvate + CO2 + Reduced acceptor (R13439, EC 1.97.1.15). Catalysed by 2-(all-trans-polyprenyl)phenol 6-hydroxylase (prephenate) UbiU: C4K39_2889; 2-(all-trans-polyprenyl)phenol 6-hydroxylase (prephenate) UbiV: C4K39_2890.
Step 5: 2-Polyprenyl-6-hydroxyphenol => 2-Polyprenyl-6-methoxyphenol. Reaction R08769 (C4K39_6250), as in step 5 of module M00117.
Step 6: 2-Polyprenyl-6-methoxyphenol => 2-Methoxy-6-all-trans-polyprenyl-1,4-benzoquinol. 2-Polyprenyl-6-methoxyphenol + Prephenate + Acceptor <=> 2-Methoxy-6-all-trans-polyprenyl-1,4-benzoquinol + Phenylpyruvate + CO2 + Reduced acceptor (R13440, EC 1.97.1.15). Catalysed by 2-(all-trans-polyprenyl)phenol 6-hydroxylase (prephenate) UbiU: C4K39_2889; 2-(all-trans-polyprenyl)phenol 6-hydroxylase (prephenate) UbiV: C4K39_2890.
Step 7: 2-Methoxy-6-all-trans-polyprenyl-1,4-benzoquinol => 5-Methoxy-2-methyl-3-(all-trans-polyprenyl)benzene-1,4-diol. Reaction R09737 (C4K39_0430), as in step 7 of module M00117.
Step 8: 5-Methoxy-2-methyl-3-(all-trans-polyprenyl)benzene-1,4-diol => 3-Demethylubiquinol. 5-Methoxy-2-methyl-3-(all-trans-polyprenyl)benzene-1,4-diol + Prephenate + Acceptor <=> 3-Demethylubiquinol + Phenylpyruvate + CO2 + Reduced acceptor (R13441, EC 1.97.1.15). Catalysed by 2-(all-trans-polyprenyl)phenol 6-hydroxylase (prephenate) UbiU: C4K39_2889; 2-(all-trans-polyprenyl)phenol 6-hydroxylase (prephenate) UbiV: C4K39_2890.
Step 9: 3-Demethylubiquinol => Ubiquinol. Reaction R12657 (C4K39_6250), as in step 9 of module M00117.

[Further reactions]
Chorismate <=> Isochorismate (R01717, EC 5.4.4.2). Catalysed by salicylate biosynthesis isochorismate synthase: C4K39_5481.
1,4-Dihydroxy-2-naphthoyl-CoA => 1,4-Dihydroxy-2-naphthoate. 1,4-Dihydroxy-2-naphthoyl-CoA + H2O <=> 1,4-Dihydroxy-2-naphthoate + CoA (R07262, EC 3.1.2.28). Catalysed by 1,4-dihydroxy-2-naphthoyl-CoA hydrolase: C4K39_1818.
Demethylmenaquinol => Menaquinol. Demethylmenaquinol + S-Adenosyl-L-methionine <=> Menaquinol + S-Adenosyl-L-homocysteine (R09736, EC 2.1.1.163). Catalysed by demethylmenaquinone methyltransferase / 2-methoxy-6-polyprenyl-1,4-benzoquinol methylase: C4K39_0430.
Phylloquinone => Phylloquinol. Phylloquinone + NADH + H+ <=> Phylloquinol + NAD+ (R03816, EC 1.6.5.2). Catalysed by NAD(P)H dehydrogenase (quinone): C4K39_2742, C4K39_5404; NAD(P)H dehydrogenase (quinone): C4K39_3417, C4K39_5732.
Links 2-Polyprenyl-3-methyl-6-methoxy-1,4-benzoquinone and 2-Polyprenyl-3-methyl-5-hydroxy-6-methoxy-1,4-benzoquinone. 2-Polyprenyl-3-methyl-6-methoxy-1,4-benzoquinone + Reduced acceptor + Oxygen <=> 2-Polyprenyl-3-methyl-5-hydroxy-6-methoxy-1,4-benzoquinone + Acceptor + H2O (R08775, EC 1.14.13.-). Catalysed by 3-demethoxyubiquinol 3-hydroxylase: C4K39_4049.
Menaquinone => Menaquinol. Menaquinone + H+ + NADH <=> Menaquinol + NAD+ (R02964, EC 1.6.5.2). Catalysed by NAD(P)H dehydrogenase (quinone): C4K39_2742, C4K39_5404; NAD(P)H dehydrogenase (quinone): C4K39_3417, C4K39_5732.
3-(4-Hydroxyphenyl)pyruvate => Homogentisate. 3-(4-Hydroxyphenyl)pyruvate + Oxygen <=> Homogentisate + CO2 (R02521, EC 1.13.11.27). Catalysed by 4-hydroxyphenylpyruvate dioxygenase: C4K39_5359.
4-Hydroxybenzoyl-CoA => 4-Hydroxybenzoate. 4-Hydroxybenzoyl-CoA + H2O <=> 4-Hydroxybenzoate + CoA (R01301, EC 3.1.2.23). Catalysed by 4-hydroxybenzoyl-CoA thioesterase: C4K39_4865.
2-Polyprenyl-6-methoxyphenol + Oxygen <=> 2-Polyprenyl-6-methoxy-1,4-benzoquinone + H2O (R08773, EC 1.14.13.-). Catalysed by 2-octaprenyl-6-methoxyphenol hydroxylase: C4K39_3703.
2-Polyprenyl-6-methoxy-1,4-benzoquinone + S-Adenosyl-L-methionine <=> 2-Polyprenyl-3-methyl-6-methoxy-1,4-benzoquinone + S-Adenosyl-L-homocysteine (R08774). Catalysed by demethylmenaquinone methyltransferase / 2-methoxy-6-polyprenyl-1,4-benzoquinol methylase: C4K39_0430.

[Other genes on the map]
C4K39_2891: Putative lipid carrier protein [K24843]

[Compounds on the reference map, across all species]
L-Tyrosine; 4-Hydroxybenzoate; p-Coumaroyl-CoA; Chorismate; Geranyl diphosphate; Geranylgeranyl diphosphate; Ubiquinol; trans-Cinnamate; Homogentisate; 4-Coumarate; Menaquinone; Isochorismate; 3-(4-Hydroxyphenyl)pyruvate; Phylloquinone; alpha-Tocopherol; gamma-Tocopherol; 2-Succinylbenzoate; 4-Hydroxybenzoyl-CoA; 2-Succinylbenzoyl-CoA; Phylloquinol; 1,4-Dihydroxy-2-naphthoate; (R)-3-(4-Hydroxyphenyl)lactate; 4-(beta-D-Glucosyloxy)benzoate; all-trans-Nonaprenyl diphosphate; Phytyl diphosphate; 2-Polyprenylphenol; (1R,6R)-6-Hydroxy-2-succinylcyclohexa-2,4-diene-1-carboxylate; Menaquinol; all-trans-Polyprenyl diphosphate; 4-Hydroxy-3-polyprenylbenzoate; Vitamin K1 epoxide; Spirodilactone; Geranylhydroquinone; 2-Phytyl-1,4-naphthoquinone; delta-Tocopherol; beta-Tocopherol; alpha-Tocotrienol; beta-Tocotrienol; gamma-Tocotrienol; delta-Tocotrienol; 1,4-Dihydroxy-2-naphthoyl-CoA; 2-Methyl-6-phytylquinol; 2,3-Dimethyl-5-phytylquinol; 2-Succinyl-5-enolpyruvyl-6-hydroxy-3-cyclohexene-1-carboxylate; Plastoquinol-9; Futalosine; Dehypoxanthine futalosine; Cyclic dehypoxanthine futalosine; 1,4-Dihydroxy-6-naphthoate; Shikonin; 2-Polyprenyl-6-hydroxyphenol; 2-Polyprenyl-6-methoxyphenol; 3,4-Dihydroxy-5-polyprenylbenzoate; 3-Methoxy-4-hydroxy-5-polyprenylbenzoate; 2-Methyl-6-solanyl-1,4-benzoquinol; Geranyl-hydroxybenzoate; 3''-Hydroxy-geranylhydroquinone; Deoxyshikonin; Dihydroechinofuran; Dihydroshikonofuran; Demethylmenaquinol; 2-Methoxy-6-all-trans-polyprenyl-1,4-benzoquinol; 5-Methoxy-2-methyl-3-(all-trans-polyprenyl)benzene-1,4-diol; 2,3-Epoxymenaquinone; 6-Geranylgeranyl-2-methylbenzene-1,4-diol; 6-Geranylgeranyl-2,3-dimethylbenzene-1,4-diol; 3-[(1-Carboxyvinyl)oxy]benzoate; 6-Amino-6-deoxyfutalosine; Demethylphylloquinol; 3-Demethylubiquinol; 2-Carboxy-1,4-naphthoquinone

[Modules complete in this genome]
Ubiquinone biosynthesis, prokaryotes, chorismate (+ polyprenyl-PP) => ubiquinol (M00117)
Ubiquinone biosynthesis, O2-independent, prokaryotes, chorismate (+ polyprenyl-PP) => ubiquinol (M00989)

[Related pathways]
Oxidative phosphorylation; Phenylalanine, tyrosine and tryptophan biosynthesis; Terpenoid backbone biosynthesis
